L-methionine biosynthesis via de novo pathway in Pseudomonas sihuiensis

Class: Amino-acid biosynthesis. Proteins placed by automatic annotation (unreviewed entries).

Sub-pathway: L-homoserine from L-aspartate
Step 1 of 3: aspartate kinase (EC 2.7.2.4). Genes: SAMN05216363_0574 (A0A1H2L7W2)
  L-aspartate + ATP = 4-phospho-L-aspartate + ADP [RHEA:23776]
Step 2 of 3: aspartate-semialdehyde dehydrogenase (EC 1.2.1.11). Genes: asd (SAMN05216363_0823, A0A1H2LAE3)
  L-aspartate 4-semialdehyde + phosphate + NADP(+) = 4-phospho-L-aspartate + NADPH + H(+) [RHEA:24284]
Step 3 of 3: homoserine dehydrogenase (EC 1.1.1.3). Genes: SAMN05216363_1541 (A0A1H2LH52), SAMN05216363_2564 (A0A1H2M0D5)
  L-homoserine + NAD(+) = L-aspartate 4-semialdehyde + NADH + H(+) [RHEA:15757]

Sub-pathway: O-succinyl-L-homoserine from L-homoserine
Step 1 of 1: homoserine O-succinyltransferase (EC 2.3.1.46). Genes: metXS (SAMN05216363_3391, A0A1H2MH10)
  L-homoserine + succinyl-CoA = O-succinyl-L-homoserine + CoA [RHEA:22008]

Sub-pathway: L-homocysteine from O-succinyl-L-homoserine
Step 1 of 1. Genes: metZ (SAMN05216363_0833, A0A1H2L999)
  O-succinyl-L-homoserine + hydrogen sulfide = L-homocysteine + succinate [RHEA:27826]

Sub-pathway: L-methionine from L-homocysteine (MetE route)
Step 1 of 1: 5-methyltetrahydropteroyltriglutamate--homocysteine S-methyltransferase (EC 2.1.1.14). Genes: metE (SAMN05216363_1962, A0A1H2LP90)
  5-methyltetrahydropteroyltri-L-glutamate + L-homocysteine = tetrahydropteroyltri-L-glutamate + L-methionine [RHEA:21196]

Sub-pathway: L-methionine from L-homocysteine (MetH route)
Step 1 of 1: methionine synthase (EC 2.1.1.13). Genes: SAMN05216363_1205 (A0A1H2LDJ6)
  (6S)-5-methyl-5,6,7,8-tetrahydrofolate + L-homocysteine = (6S)-5,6,7,8-tetrahydrofolate + L-methionine [RHEA:11172]
